Organism: Halobacillus faecis. Proteins placed by automatic annotation (unreviewed entries).

Sub-pathway: L-histidine from 5-phospho-alpha-D-ribose 1-diphosphate
Step 1 of 9: ATP phosphoribosyltransferase (EC 2.4.2.17). Genes: hisG (HFA01_26450, A0A511WVP4)
  1-(5-phospho-beta-D-ribosyl)-ATP + diphosphate = 5-phospho-alpha-D-ribose 1-diphosphate + ATP [RHEA:18473]
Step 3 of 9: phosphoribosyl-AMP cyclohydrolase (EC 3.5.4.19); phosphoribosyl-ATP diphosphatase (EC 3.6.1.31). Genes: hisI (HFA01_26390, A0A511WTY6)
  1-(5-phospho-beta-D-ribosyl)-5'-AMP + H2O = 1-(5-phospho-beta-D-ribosyl)-5-[(5-phospho-beta-D-ribosylamino)methylideneamino]imidazole-4-carboxamide [RHEA:20049]
  1-(5-phospho-beta-D-ribosyl)-ATP + H2O = 1-(5-phospho-beta-D-ribosyl)-5'-AMP + diphosphate + H(+) [RHEA:22828]
Step 4 of 9: 1-(5-phosphoribosyl)-5-[(5-phosphoribosylamino)methylideneamino]imidazole-4-carboxamide isomerase (EC 5.3.1.16). Genes: hisA (HFA01_26410, A0A511WTA5)
  1-(5-phospho-beta-D-ribosyl)-5-[(5-phospho-beta-D-ribosylamino)methylideneamino]imidazole-4-carboxamide = 5-[(5-phospho-1-deoxy-D-ribulos-1-ylimino)methylamino]-1-(5-phospho-beta-D-ribosyl)imidazole-4-carboxamide [RHEA:15469]
Step 5 of 9: imidazole glycerol-phosphate synthase (EC 4.3.2.10). Genes: hisF (HFA01_26400, A0A511WVR9)
  5-[(5-phospho-1-deoxy-D-ribulos-1-ylimino)methylamino]-1-(5-phospho-beta-D-ribosyl)imidazole-4-carboxamide + L-glutamine = D-erythro-1-(imidazol-4-yl)glycerol 3-phosphate + 5-amino-1-(5-phospho-beta-D-ribosyl)imidazole-4-carboxamide + L-glutamate + H(+) [RHEA:24793]
Step 5 of 9: imidazole glycerol-phosphate synthase (EC 4.3.2.10); glutaminase (EC 3.5.1.2). Genes: hisH (HFA01_26420, A0A511WT92)
  5-[(5-phospho-1-deoxy-D-ribulos-1-ylimino)methylamino]-1-(5-phospho-beta-D-ribosyl)imidazole-4-carboxamide + L-glutamine = D-erythro-1-(imidazol-4-yl)glycerol 3-phosphate + 5-amino-1-(5-phospho-beta-D-ribosyl)imidazole-4-carboxamide + L-glutamate + H(+) [RHEA:24793]
  L-glutamine + H2O = L-glutamate + NH4(+) [RHEA:15889]
Step 6 of 9: imidazoleglycerol-phosphate dehydratase (EC 4.2.1.19). Genes: hisB (HFA01_26430, A0A511WVL4)
  D-erythro-1-(imidazol-4-yl)glycerol 3-phosphate = 3-(imidazol-4-yl)-2-oxopropyl phosphate + H2O [RHEA:11040]
Step 7 of 9: histidinol-phosphate transaminase (EC 2.6.1.9). Genes: hisC (HFA01_21820, A0A511WRZ3)
  L-histidinol phosphate + 2-oxoglutarate = 3-(imidazol-4-yl)-2-oxopropyl phosphate + L-glutamate [RHEA:23744]
Step 8 of 9: histidinol-phosphatase (EC 3.1.3.15). Genes: hisK (HFA01_00480, A0A511WKY9), HFA01_14100 (A0A511WSA6)
  L-histidinol phosphate + H2O = L-histidinol + phosphate [RHEA:14465]
Step 9 of 9: histidinol dehydrogenase (EC 1.1.1.23). Genes: hisD (HFA01_26440, A0A511WY60)
  L-histidinol + 2 NAD(+) + H2O = L-histidine + 2 NADH + 3 H(+) [RHEA:20641]

Not placed at a step:
Other members. Genes: hisZ (HFA01_26460, A0A511WT91)

Pathway: L-histidine biosynthesis (amino-acid biosynthesis) in Halobacillus faecis.
